CTP biosynthesis via salvage pathway in Lutibacter oceani

Class: Pyrimidine metabolism. Proteins placed by automatic annotation (unreviewed entries).

Sub-pathway: CTP from cytidine
Step 1 of 3: uridine/cytidine kinase (EC 2.7.1.48). Genes: BX611_2156 (A0A3D9RS11)
  uridine + ATP = UMP + ADP + H(+) [RHEA:16825]
  cytidine + ATP = CMP + ADP + H(+) [RHEA:24674]
